A KEGG organism pathway
Organism: Gavia stellata (red-throated loon) (Eukaryotes > Animals > Birds > other Neoaves)
The steps and any description are KEGG's general ones. This genome's genes are matched to them by orthology.
Only part of this genome's gene assignments is listed here.

Interactions and regulation (reference wiring, genes placed by orthology)
- RAD50 binds MRE11 and RBBP8.
- RAD50 is linked to NBN (relation type not given).
- RBBP8 binds MRE11.
- BRCA1 binds BRIP1, BARD1, RBBP8, PALB2 and ABRAXAS1.
- BRCA1 is linked to BRCA2 (relation type not given).
- BRIP1 binds TOPBP1.
- PALB2 binds BRCA2.
- SYCP3 inhibits BRCA2.

Genes
- PNPT1 (104254572): polyribonucleotide nucleotidyltransferase [K00962; EC 2.7.7.8]
- CDK1 (104255691): cyclin-dependent kinase 1 isoform X1 [K02087; EC 2.7.11.22, 2.7.11.23]
- MCM5 (104258149): LOW QUALITY PROTEIN: DNA replication licensing factor MCM5 [K02209; EC 5.6.2.3]
- MCM4 (104250956): DNA replication licensing factor MCM4 [K02212; EC 5.6.2.3]
- MCM2 (104253595): DNA replication licensing factor MCM2 [K02540; EC 5.6.2.3]
- MCM3 (104264096): LOW QUALITY PROTEIN: DNA replication licensing factor MCM3-like [K02541; EC 5.6.2.3]
- MCM6 (104255217): DNA replication licensing factor MCM6 [K02542; EC 5.6.2.3]
- RAD1 (104257288): cell cycle checkpoint protein [K02830; EC 3.1.11.2]
- SSBP1 (104252058): single-strand DNA-binding protein [K03111]
- TOP3A (104255063): DNA topoisomerase III [K03165; EC 5.6.2.1]
- TOP3B (104262268): DNA topoisomerase III [K03165; EC 5.6.2.1]
- POLD3 (104253730): DNA polymerase delta subunit 3 [K03504]
- RAD51 (104251390): DNA repair protein RAD51 [K04482]
- ATR (104264231): LOW QUALITY PROTEIN: serine/threonine-protein kinase ATR [K06640; EC 2.7.11.1]
- CHEK2 (104250858): serine/threonine-protein kinase Chk2 [K06641; EC 2.7.11.1]
- RAD17 (104263976): cell cycle checkpoint protein [K06662]
- RPA1 (104262341): replication protein A 70 kDa DNA-binding subunit isoform X1 [K07466]
- MLH1 (104250766): DNA mismatch repair protein MLH1 [K08734]
- MSH6 (104253777): DNA mismatch repair protein MSH6 [K08737]
- BRCA2 (104263742): breast cancer type 2 susceptibility protein [K08775]
- SLX4 (104253264): structure-specific endonuclease subunit SLX4 (BTB/POZ domain-containing protein 12) [K10484]
- UBE2N (104253639): ubiquitin-conjugating enzyme E2 N [K10580; EC 2.3.2.23]
- HERC2 (104259746): E3 ubiquitin-protein ligase HERC2 [K10595; EC 2.3.2.26]
- BRCA1 (104256017): breast cancer type 1 susceptibility protein [K10605; EC 2.3.2.27]
- RAD18 (104250419): E3 ubiquitin-protein ligase RAD18 [K10627; EC 2.3.2.27]
- RNF8 (104260712): E3 ubiquitin-protein ligase RNF8 [K10667; EC 2.3.2.27]
- BARD1 (104250566): BRCA1-associated RING domain protein 1-like [K10683]
- UBE2V2 (104260966): ubiquitin-conjugating enzyme E2 variant [K10704]
- TOPBP1 (104259933): topoisomerase (DNA) II binding protein 1 [K10728]
- RPA2 (104250762): replication factor A2 [K10739]
- RPA3 (104251354): replication factor A3 [K10740]
- DNA2 (104259530): DNA replication ATP-dependent helicase/nuclease Dna2 [K10742; EC 5.6.2.3, 3.1.-.-]
- MRE11 (104251079): double-strand break repair protein MRE11 [K10865]
- RAD50 (104250574): DNA repair protein RAD50 [K10866; EC 3.6.-.-]
- NBN (104250944): nibrin [K10867]
- RAD51B (104264921): RAD51-like protein 1 [K10869]
- RAD51C (104251423): RAD51-like protein 2 [K10870]
- RAD51D (104254885): RAD51-like protein 3 [K10871]
- RAD52 (104257992): DNA repair and recombination protein RAD52 [K10873]
- RAD54L (104250953): DNA repair and recombination protein RAD54 and RAD54-like protein [K10875; EC 5.6.2.-]
- RAD54B (104256598): DNA repair and recombination protein RAD54B [K10877; EC 5.6.2.-]
- XRCC2 (104261335): DNA-repair protein XRCC2 [K10879]
- XRCC3 (104259370): DNA-repair protein XRCC3 [K10880]
- PALB2 (104252084): partner and localizer of BRCA2 [K10897]
- WRN (104251639): werner syndrome ATP-dependent helicase [K10900; EC 5.6.2.4]
- BLM (104250308): bloom syndrome protein [K10901; EC 5.6.2.4]
- RECQL5 (104256308): ATP-dependent DNA helicase Q5 [K10902; EC 5.6.2.4]
- HUS1 (104251485): HUS1 checkpoint protein [K10903]
- ATRIP (104258079): ATR interacting protein [K10905]
- RMI1 (104253486): RecQ-mediated genome instability protein 1 [K10990]
- 104254783: core histone macro-H2A.1 isoform X1 [K11251]
- 104255587: LOW QUALITY PROTEIN: histone H2A-IV-like [K11251]
- 104256734: core histone macro-H2A.2 [K11251]
- 104258156: LOW QUALITY PROTEIN: histone H2A.J-like [K11251]
- 104258934: histone H2A.Z [K11251]
- 104260512: histone H2A-beta, sperm-like [K11251]
- 104260609: histone H2A-beta, sperm-like [K11251]
- 104260610: histone H2A, sperm-like [K11251]
- PDS5A (104255962): LOW QUALITY PROTEIN: sister chromatid cohesion protein PDS5 homolog A-like [K11267]
- 104253831: histone H5 [K11275]
- BRCC3 (104262688): lys-63-specific deubiquitinase BRCC36 [K11864; EC 3.4.19.-]
- PIF1 (104258825): ATP-dependent DNA helicase PIF1 [K15255; EC 5.6.2.3]
- 104264395: holliday junction resolvase GEN1/YEN1 [K15338; EC 3.1.-.-]
- BRIP1 (104250296): fanconi anemia group J protein [K15362; EC 5.6.2.3]
- PIAS4 (104251432): E3 SUMO-protein ligase PIAS4 [K16065; EC 2.3.2.27]
- SYCP3 (104258952): synaptonemal complex protein 3 [K19528]
- RBBP8 (104260893): DNA endonuclease RBBP8 [K20773; EC 3.1.-.-]
- ABRAXAS1 (104251394): BRCA1-A complex subunit Abraxas [K20774]
- UIMC1 (104254571): BRCA1-A complex subunit RAP80 [K20775]
- RNF168 (104254052): E3 ubiquitin-protein ligase RNF168 [K20779; EC 2.3.2.31]
- TP53BP1 (104256254): tumor suppressor p53-binding protein 1 [K20915]
- NSMCE2 (104261137): E3 SUMO-protein ligase NSE2 [K22756; EC 2.3.2.-]
- FIGNL1 (104252856): fidgetin-like protein 1 [K22766; EC 5.6.2.-]
- SMC5 (104259246): structural maintenance of chromosomes protein 5 [K22803]
- SPIDR (104257603): DNA repair-scaffolding protein [K22806]
- NSMCE1 (104251961): non-structural maintenance of chromosomes element 1 [K22817; EC 2.3.2.27]
- NSMCE4A (104251296): non-structural maintenance of chromosomes element 4 [K22825]
- ZSWIM7 (104262546): zinc finger SWIM domain-containing protein 7 [K25770]

The pathway described above: Homologous recombination - Gavia stellata (red-throated loon)
KEGG pathway gste03440
Class: Genetic Information Processing > Replication and repair
